A KEGG organism pathway
Organism: Paraburkholderia bryophila (Prokaryotes > Bacteria > Betaproteobacteria > Paraburkholderia)
Projected from a reference pathway through KEGG orthologs, so not all of it need apply to this organism.

Reactions:
* L-Tyrosine <=> 3-(4-Hydroxyphenyl)pyruvate. L-Tyrosine + 2-Oxoglutarate <=> 3-(4-Hydroxyphenyl)pyruvate + L-Glutamate (R00734, EC 2.6.1.1, 2.6.1.57, 2.6.1.9). Catalysed by aspartate aminotransferase: NDK50_06380, NDK50_10170; histidinol-phosphate aminotransferase: hisC (NDK50_01865), hisC (NDK50_16090), hisC (NDK50_19040); aromatic-amino-acid transaminase: NDK50_05610, NDK50_28180.
* Prephenate => 3-(4-Hydroxyphenyl)pyruvate. Prephenate + NAD+ <=> 3-(4-Hydroxyphenyl)pyruvate + CO2 + NADH + H+ (R01728, EC 1.3.1.12). Catalysed by prephenate dehydrogenase: NDK50_16085.

The pathway described above: Novobiocin biosynthesis - Paraburkholderia bryophila
KEGG pathway pbry00401
Class: Metabolism > Biosynthesis of other secondary metabolites
